Organism: Streptomyces regalis. Proteins placed by automatic annotation (unreviewed entries).

Other members. Genes: ADL12_22955 (A0A101JT29)

Pathway: protein glycosylation (protein modification) in Streptomyces regalis.
